Dimethylallyl diphosphate biosynthesis in Hoyosella altamirensis

Class: Isoprenoid biosynthesis. Proteins placed by automatic annotation (unreviewed entries).

Sub-pathway: dimethylallyl diphosphate from (2E)-4-hydroxy-3-methylbutenyl diphosphate
Step 1 of 1: 4-hydroxy-3-methylbut-2-enyl diphosphate reductase (EC 1.17.7.4). Genes: ispH (FHU29_000481, A0A839RI49)
  dimethylallyl diphosphate + 2 oxidized [2Fe-2S]-[ferredoxin] + H2O = (2E)-4-hydroxy-3-methylbut-2-enyl diphosphate + 2 reduced [2Fe-2S]-[ferredoxin] + 2 H(+) [RHEA:24825]
  isopentenyl diphosphate + 2 oxidized [2Fe-2S]-[ferredoxin] + H2O = (2E)-4-hydroxy-3-methylbut-2-enyl diphosphate + 2 reduced [2Fe-2S]-[ferredoxin] + 2 H(+) [RHEA:24488]

Sub-pathway: dimethylallyl diphosphate from isopentenyl diphosphate
Step 1 of 1: isopentenyl-diphosphate Delta-isomerase (EC 5.3.3.2). Genes: idi (FHU29_001587, A0A839RM95)
  isopentenyl diphosphate = dimethylallyl diphosphate [RHEA:23284]
